LPS core biosynthesis in Arthrobacter pityocampae

Class: Bacterial outer membrane biogenesis. Proteins placed by automatic annotation (unreviewed entries).

Other members. Genes: C4K88_01705 (A0A2S5J1F1), C4K88_01685 (A0A2S5J2H1)
